UMP biosynthesis via de novo pathway in Zophobihabitans entericus

Class: Pyrimidine metabolism. Proteins placed by automatic annotation (unreviewed entries).

Sub-pathway: (S)-dihydroorotate from bicarbonate
Step 1 of 3: carbamoyl-phosphate synthase (glutamine-hydrolyzing) (EC 6.3.5.5); glutaminase (EC 3.5.1.2). Genes: carA (IPMB12_02760, A0A6G9IAE6)
  hydrogencarbonate + L-glutamine + 2 ATP + H2O = carbamoyl phosphate + L-glutamate + 2 ADP + phosphate + 2 H(+) [RHEA:18633]
  L-glutamine + H2O = L-glutamate + NH4(+) [RHEA:15889]
Step 1 of 3: carbamoyl-phosphate synthase (glutamine-hydrolyzing) (EC 6.3.5.5); carbamoyl-phosphate synthase (ammonia) (EC 6.3.4.16). Genes: carB (IPMB12_02755, A0A6G9I900)
  hydrogencarbonate + L-glutamine + 2 ATP + H2O = carbamoyl phosphate + L-glutamate + 2 ADP + phosphate + 2 H(+) [RHEA:18633]
  hydrogencarbonate + NH4(+) + 2 ATP = carbamoyl phosphate + 2 ADP + phosphate + 2 H(+) [RHEA:18029]
Step 3 of 3: dihydroorotase (EC 3.5.2.3). Genes: pyrC (IPMB12_09135, A0A6G9IDE0)
  (S)-dihydroorotate + H2O = N-carbamoyl-L-aspartate + H(+) [RHEA:24296]

Sub-pathway: UMP from orotate
Step 1 of 2: orotate phosphoribosyltransferase (EC 2.4.2.10). Genes: pyrE (IPMB12_06230, A0A6G9IAQ8)
  orotidine 5'-phosphate + diphosphate = orotate + 5-phospho-alpha-D-ribose 1-diphosphate [RHEA:10380]
Step 2 of 2: orotidine-5'-phosphate decarboxylase (EC 4.1.1.23). Genes: pyrF (IPMB12_03990, A0A6G9IAQ5)
  orotidine 5'-phosphate + H(+) = UMP + CO2 [RHEA:11596]

Not placed at a step:
Member. Genes: pyrD (IPMB12_05515, A0A6G9IAD9)
  (S)-dihydroorotate + A = orotate + AH2 [RHEA:18073]
Other members. Genes: IPMB12_10475 (A0A6G9IE28)
